A KEGG organism pathway
Organism: Paraburkholderia xenovorans LB400 (Prokaryotes > Bacteria > Betaproteobacteria > Paraburkholderia) (part 1 of 2)
Derived from the reference map by orthology, which does not show that the pathway is active here.

Interactions and regulation (reference wiring, genes placed by orthology):
  Sulfate/Thiosulfate is linked to the complex of Bxe_A2467 [cysA] + Bxe_A2468 [cysW] + Bxe_A2469 [cysU] + Bxe_A4267 [cysP] (relation type not given).
  Orthophosphate is linked to the complex of pstB + pstA + pstC + pstS/Bxe_B2762 [pstS]/Bxe_B2766 [pstS] (relation type not given).
  L-Lysine/L-Arginine/L-Ornithine is linked to the complex of Bxe_A2917 [argT] group (Bxe_A2917 [argT], Bxe_A4434 [argT], Bxe_B0208 [argT], Bxe_B2189 [argT]) + Bxe_A2927 [hisQ]/Bxe_A3391 [hisQ] + Bxe_A2926 [hisM]/Bxe_A3392 [hisM] + Bxe_A2925 [hisP]/Bxe_A3393 [hisP] (relation type not given).
  Orthophosphoric monoester is linked to the complex of Bxe_B0839 [phnC] + Bxe_B0837 [phnE] + Bxe_B0838 [phnD] (relation type not given).
  L-Histidine is linked to the complex of Bxe_A2925 [hisP]/Bxe_A3393 [hisP] + Bxe_A2927 [hisQ]/Bxe_A3391 [hisQ] + Bxe_A2926 [hisM]/Bxe_A3392 [hisM] (relation type not given).
  Lipopolysaccharide is linked to the complex of Bxe_A3798 [wzt]/Bxe_B0651 [wzt] + Bxe_A3799 [wzm]/Bxe_B0650 [wzm] (relation type not given).
  Taurine is linked to the complex of tauB/Bxe_A4208 [tauB]/Bxe_C0086 [tauB] + tauC/Bxe_A4207 [tauC]/Bxe_C0085 [tauC] + tauA/Bxe_A4209 [tauA]/Bxe_C0087 [tauA] (relation type not given).
  Alkanesulfonate is linked to the complex of Bxe_A2157 [ssuB] group (Bxe_A2157 [ssuB], Bxe_A2164 [ssuB], Bxe_A2171 [ssuB], Bxe_A2356 [ssuB], Bxe_A2491 [ssuB], Bxe_B0494 [ssuB], Bxe_B2407 [ssuB], Bxe_B2637 [ssuB], Bxe_C0116 [ssuB], Bxe_C0131 [ssuB], Bxe_C0155 [ssuB], Bxe_C0238 [ssuB], Bxe_C0982 [ssuB]) + Bxe_A2158 [ssuC] group (Bxe_A2158 [ssuC], Bxe_A2159 [ssuC], Bxe_A2163 [ssuC], Bxe_A2172 [ssuC], Bxe_A2355 [ssuC], Bxe_A2492 [ssuC], Bxe_B0493 [ssuC], Bxe_B2408 [ssuC], Bxe_B2638 [ssuC], Bxe_C0115 [ssuC], Bxe_C0132 [ssuC], Bxe_C0133 [ssuC], Bxe_C0156 [ssuC], Bxe_C0236 [ssuC], Bxe_C0237 [ssuC], Bxe_C0981 [ssuC]) + Bxe_A2160 [ssuA] group (Bxe_A2160 [ssuA], Bxe_A2165 [ssuA], Bxe_A2170 [ssuA], Bxe_A2357 [ssuA], Bxe_A3159 [ssuA], Bxe_B0495 [ssuA], Bxe_B2406 [ssuA], Bxe_B2636 [ssuA], Bxe_B3031 [ssuA], Bxe_C0105 [ssuA], Bxe_C0117 [ssuA], Bxe_C0134 [ssuA], Bxe_C0154 [ssuA], Bxe_C0159 [ssuA], Bxe_C0234 [ssuA], Bxe_C0983 [ssuA], Bxe_C1388 [ssuA]) (relation type not given).
  L-Glutamate/L-Aspartate is linked to the complex of Bxe_A0600 [gltL] + Bxe_A0598 [gltJ] + Bxe_A0599 [gltK] + Bxe_A0597 [gltI] (relation type not given).
  Octopine/Nopaline is linked to the complex of Bxe_B1826 [occP] + Bxe_B1828 [occQ] + Bxe_B1827 [occM] + Bxe_B1829 [occT] (relation type not given).
  Lipo-oligosaccharide is linked to the complex of Bxe_A2475 [nodI] + Bxe_A2476 [nodJ] (relation type not given).
  Fe3+ is linked to the complex of Bxe_B1042 [afuC]/Bxe_B1837 [afuC] + Bxe_B1043 [afuB]/Bxe_B1836 [afuB] + Bxe_B1044 [afuA]/Bxe_B1835 [afuA]/Bxe_C1181 [afuA] (relation type not given).
  Molybdate is linked to the complex of Bxe_B1189 [modC]/Bxe_B1481 [modC]/Bxe_B2850 [modC] + Bxe_B1479 [modB]/Bxe_B2849 [modB] + Bxe_B1190 [modA]/Bxe_B1480 [modA]/Bxe_B2848 [modA] (relation type not given).
  L-Cystine is linked to the complex of Bxe_A1434 [tcyC] + Bxe_A1433 [tcyB]/Bxe_A2509 [tcyB] + Bxe_A1432 [tcyA]/Bxe_A2508 [tcyA]/Bxe_C1295 [tcyA] (relation type not given).
  Lipoprotein is linked to the complex of Bxe_A1567 [lolD] + Bxe_A1566 [lolC_E_F] (relation type not given).
  Putrescine is linked to the complex of Bxe_A1953 [potI]/Bxe_B0937 [potI] + Bxe_A1951 [potG]/Bxe_B0939 [potG] + Bxe_A1950 [potF]/Bxe_B0940 [potF] + Bxe_A1952 [potH]/Bxe_B0938 [potH] (relation type not given).
  2-Aminoethylphosphonate is linked to the complex of Bxe_B1872 [phnV] + Bxe_B1874 [phnT] + Bxe_B1875 [phnS] + Bxe_B1873 [phnU] (relation type not given).
  Lipopolysaccharide is linked to the complex of Bxe_A4121 [lptB] + Bxe_A3640 [lptG] + Bxe_A3639 [lptF] (relation type not given).
  Heme is linked to the complex of Bxe_C0370 [ccmA] + Bxe_C0371 [ccmB] + Bxe_C0372 [ccmC] (relation type not given).
  Maltose/Maltodextrin is linked to Bxe_A0724 [malK] group (Bxe_A0724 [malK], Bxe_A3448 [msmX], Bxe_B0077 [msmX], Bxe_B0422 [msmX], Bxe_B2080 [msmX]) (relation type not given).
  Betaine/Choline/L-Proline is linked to the complex of Bxe_B1616 [proV] + Bxe_B1615 [proW] + Bxe_A2688 [proX] group (Bxe_A2688 [proX], Bxe_B0828 [proX], Bxe_B1572 [proX], Bxe_B1576 [proX], Bxe_B1613 [proX]) (relation type not given).
  Betaine/Choline/L-Proline is linked to the complex of Bxe_B2992 [opuA] + Bxe_B2993 [opuBD]/Bxe_B2995 [opuBD] + Bxe_B2994 [opuC] (relation type not given).
  Galactose oligosaccharide/Cyclomaltodextrin/Maltodextrin is linked to Bxe_A0724 [malK] group (relation type not given).
  L-Valine/L-Leucine/L-Isoleucine is linked to the complex of Bxe_A0018 [livF] group (Bxe_A0018 [livF], Bxe_A0027 [livF], Bxe_A0825 [livF], Bxe_A1321 [livF], Bxe_A2756 [livF], Bxe_A3709 [livF], Bxe_B0660 [livF], Bxe_B1001 [livF], Bxe_B2562 [livF], Bxe_B2805 [livF], Bxe_C0098 [livF], Bxe_C0223 [livF], Bxe_C0502 [livF], Bxe_C0565 [livF], Bxe_C0865 [livF], Bxe_C0937 [livF], Bxe_C0998 [livF]) + Bxe_A0026 [livG] group (Bxe_A0026 [livG], Bxe_A3708 [livG], Bxe_C0997 [livG], Bxe_A0017 [livG], Bxe_A0824 [livG], Bxe_A1320 [livG], Bxe_A2755 [livG], Bxe_B0659 [livG], Bxe_B1000 [livG], Bxe_B2563 [livG], Bxe_B2804 [livG], Bxe_C0097 [livG], Bxe_C0222 [livG], Bxe_C0501 [livG], Bxe_C0564 [livG], Bxe_C0864 [livG], Bxe_C0938 [livG]) + Bxe_A0021 [livM] group (Bxe_A0021 [livM], Bxe_A0823 [livM], Bxe_A1319 [livM], Bxe_A2754 [livM], Bxe_B0999 [livM], Bxe_B2564 [livM], Bxe_B2806 [livM], Bxe_C0221 [livM], Bxe_C0500 [livM], Bxe_C0563 [livM], Bxe_C0863 [livM]) + Bxe_A0020 [livH] group (Bxe_A0020 [livH], Bxe_A0025 [livH], Bxe_A0822 [livH], Bxe_A1318 [livH], Bxe_A2753 [livH], Bxe_A3707 [livH], Bxe_B0658 [livH], Bxe_B0998 [livH], Bxe_B1916 [livH], Bxe_B2565 [livH], Bxe_B2807 [livH], Bxe_C0096 [livH], Bxe_C0220 [livH], Bxe_C0499 [livH], Bxe_C0562 [livH], Bxe_C0862 [livH], Bxe_C0936 [livH], Bxe_C0996 [livH]) + Bxe_A0019 [livK] group (Bxe_A0019 [livK], Bxe_A0023 [livK], Bxe_A0024 [livK], Bxe_A0050 [livK], Bxe_A0821 [livK], Bxe_A1110 [livK], Bxe_A2750 [livK], Bxe_A2938 [livK], Bxe_A3666 [livK], Bxe_A3706 [livK], Bxe_A4234 [livK], Bxe_A4327 [livK], Bxe_B0664 [livK], Bxe_B0997 [livK], Bxe_B1023 [livK], Bxe_B2566 [livK], Bxe_B2808 [livK], Bxe_C0090 [livK], Bxe_C0095 [livK], Bxe_C0219 [livK], Bxe_C0498 [livK], Bxe_C0514 [livK], Bxe_C0561 [livK], Bxe_C0861 [livK], Bxe_C0949 [livK], Bxe_C1003 [livK], Bxe_C1305 [livK]) (relation type not given).
  Melibiose/Raffinose/Isomaltotriose is linked to Bxe_A3448 [msmX] group (Bxe_A3448 [msmX], Bxe_B0077 [msmX], Bxe_B0422 [msmX], Bxe_B2080 [msmX]) (relation type not given).
  Mannitol/D-Sorbitol is linked to the complex of Bxe_A0724 [malK] group + Bxe_A0722 [smoG] + Bxe_A0721 [smoF] + Bxe_A0720 [smoE] (relation type not given).
  D-Methionine is linked to the complex of Bxe_A0995 [metN]/Bxe_B0853 [metN] + Bxe_A0996 [metI]/Bxe_B0854 [metI] + Bxe_A0997 [metQ] group (Bxe_A0997 [metQ], Bxe_A4158 [metQ], Bxe_B0852 [metQ], Bxe_B1551 [metQ], Bxe_B1561 [metQ], Bxe_B2191 [metQ], Bxe_C0144 [metQ], Bxe_C0157 [metQ]) (relation type not given).
  Urea is linked to the complex of Bxe_A3687 [urtE] group (Bxe_A3687 [urtE], Bxe_B1707 [urtE], Bxe_C0434 [urtE], Bxe_C1252 [urtE], Bxe_C1307 [urtE]) + Bxe_A3686 [urtD] group (Bxe_A3686 [urtD], Bxe_B1708 [urtD], Bxe_C0433 [urtD], Bxe_C1253 [urtD]) + Bxe_A3685 [urtC] group (Bxe_A3685 [urtC], Bxe_B1709 [urtC], Bxe_C0432 [urtC], Bxe_C1254 [urtC], Bxe_C1308 [urtC]) + Bxe_A3684 [urtB] group (Bxe_A3684 [urtB], Bxe_B1710 [urtB], Bxe_C0431 [urtB], Bxe_C1256 [urtB], Bxe_C1309 [urtB]) + Bxe_A3683 [urtA] group (Bxe_A3683 [urtA], Bxe_B1711 [urtA], Bxe_C0435 [urtA], Bxe_C1255 [urtA], Bxe_C1310 [urtA]) (relation type not given).
  Sucrose/Maltose/alpha,alpha-Trehalose is linked to Bxe_A3448 [msmX] group (relation type not given).
  Oligopeptide is linked to the complex of Bxe_B0753 [oppF] + Bxe_B0754 [oppD] + Bxe_B0755 [oppC] + Bxe_B0756 [oppB] + Bxe_B0757 [oppA] (relation type not given).
  Dipeptide/Heme/5-Aminolevulinate is linked to the complex of Bxe_A0186 [dppF] + Bxe_A0185 [dppD] + Bxe_A0184 [dppC] + Bxe_A0183 [dppB] + Bxe_A0181 [dppA]/Bxe_A0182 [dppA]/Bxe_A4250 [dppA] (relation type not given).
  alpha,alpha-Trehalose/Maltose is linked to Bxe_A0724 [malK] (relation type not given).
  Glutathione is linked to the complex of Bxe_A0835 [gsiA] + Bxe_A0838 [gsiD] + Bxe_A0837 [gsiC] + Bxe_A0836 [gsiB] (relation type not given).
  Cellobiose is linked to Bxe_A3448 [msmX] group (relation type not given).
  alpha-1,5-L-Arabinobiose/alpha-1,5-L-Arabinotriose/alpha-1,5-L-Arabinotetraose is linked to Bxe_A3448 [msmX] group (relation type not given).
  Chitobiose is linked to Bxe_A3448 [msmX] group (relation type not given).
  Phospholipid is linked to the complex of Bxe_A0387 [mlaF]/Bxe_A4224 [mlaF] + Bxe_A0388 [mlaE]/Bxe_A4225 [mlaE] + Bxe_A0391 [mlaC]/Bxe_B0016 [mlaC] + Bxe_A0389 [mlaD]/Bxe_A4223 [mlaD] + Bxe_A0392 [mlaB] (relation type not given).
  Fe(III)hydroxamate is linked to the complex of Bxe_B0523 [fhuD] + Bxe_B0521 [fhuB] + Bxe_B0520 [fhuC]/Bxe_B1929 [fhuC] (relation type not given).
  D-Glucose/D-Mannose is linked to the complex of Bxe_A3448 [msmX] group + Bxe_A3449 [gtsC]/Bxe_B2081 [gtsC] + Bxe_A3450 [gtsB]/Bxe_B2082 [gtsB] + Bxe_A2191 [gtsA]/Bxe_A3451 [gtsA]/Bxe_B2083 [gtsA] (relation type not given).
  Adenosine/Inosine/Uridine is linked to the complex of Bxe_A1490 [bmpA]/Bxe_A1941 [bmpA]/Bxe_B1368 [bmpA] + Bxe_A1940 [nupC]/Bxe_B1370 [nupC] + Bxe_A1938 [nupA]/Bxe_B1372 [nupA] + Bxe_A1939 [nupB]/Bxe_B1369 [nupB] (relation type not given).
  L-Arabinose is linked to the complex of Bxe_A0547 [araG] + Bxe_A0548 [araH] + Bxe_A0546 [araF] (relation type not given).
  D-Xylose is linked to the complex of Bxe_B2620 [xylG] + Bxe_B2619 [xylH] + Bxe_B2621 [xylF] (relation type not given).
  AI-2/D-Ribose/D-Xylose is linked to the complex of Bxe_A1998 [rbsA] group (Bxe_A1998 [rbsA], Bxe_A3675 [rbsA], Bxe_B0574 [rbsA], Bxe_B0593 [rbsA], Bxe_B1398 [rbsA], Bxe_C1350 [rbsA]) + Bxe_A1999 [rbsC] group (Bxe_A1999 [rbsC], Bxe_A3674 [rbsC], Bxe_B0575 [rbsC], Bxe_B0591 [rbsC], Bxe_B0592 [rbsC], Bxe_B1397 [rbsC], Bxe_C1349 [rbsC]) + Bxe_A1997 [rbsB] group (Bxe_A1997 [rbsB], Bxe_A3673 [rbsB], Bxe_B0558 [rbsB], Bxe_B0573 [rbsB], Bxe_B0590 [rbsB], Bxe_B1396 [rbsB], Bxe_B2964 [rbsB], Bxe_C1348 [rbsB]) (relation type not given).
  D-Galactofuranose is linked to the complex of Bxe_A4340 [ytfQ] + Bxe_A4341 [ytfR] + Bxe_A4342 [ytfT]/Bxe_A4343 [ytfT] (relation type not given).
  D-Fructose is linked to the complex of Bxe_B0892 [frcA] + Bxe_B0893 [frcC] + Bxe_B0894 [frcB] (relation type not given).
  D-Rhamnose is linked to the complex of Bxe_B1035 [rhaT] + Bxe_B1037 [rhaQ] + Bxe_B1036 [rhaP] + Bxe_B1038 [rhaS] (relation type not given).
  sn-Glycerol 3-phosphate is linked to the complex of Bxe_A0445 [ugpC] + Bxe_A0446 [ugpE] + Bxe_A0447 [ugpA] + Bxe_A0448 [ugpB] (relation type not given).

Genes:
  Bxe_A4267: Putative ABC sulfate transporter, periplasmic ligand binding protein [K02048]
  Bxe_A2470: ABC sulfate/thiosulfate transporter, periplasmic ligand binding protein, CysP [K23163]
  Bxe_A2469: ABC sulfate/thiosulfate transporter, innermembrane subunit, CysT [K02046]
  Bxe_A2468: ABC sulfate/thiosulfate transporter, innermembrane subunit, CysW [K02047]
  Bxe_A2467: ABC sulfate/thiosulfate transporter, ATPase subunit, CysA [K02045; EC 7.3.2.3]
  Bxe_A4209: ABC taurine transporter, periplasmic ligand binding protein [K15551]
  tauA (Bxe_B0694): ABC taurine transporter, periplasmic ligand binding protein [K15551]
  Bxe_C0087: ABC taurine transporter, periplasmic ligand binding protein [K15551]
  Bxe_A4207: ABC taurine transporter, inner membrane subunit [K15552]
  tauC (Bxe_B0692): ABC taurine transporter, inner membrane subunit [K15552]
  Bxe_C0085: ABC taurine family transporter, inner membrane subunit [K15552]
  Bxe_A4208: ABC taurine transporter, ATPase subunit [K10831; EC 7.6.2.7]
  tauB (Bxe_B0693): ABC taurine transporter, ATPase subunit [K10831; EC 7.6.2.7]
  Bxe_C0086: ABC taurine transporter, ATPase subunit [K10831; EC 7.6.2.7]
  Bxe_A2160: ABC sulfate ester transporter, periplasmic ligand binding protein [K15553]
  Bxe_A2165: ABC nitrate/sulfonate/bicarbonate transporter, periplasmic ligand binding protein [K15553]
  Bxe_A2170: ABC nitrate/sulfonate/bicarbonate transporter, periplasmic ligand binding protein [K15553]
  Bxe_A2357: ABC nitrate/sulfonate/bicarbonate family transporter, periplasmic ligand binding protein [K15553]
  Bxe_A3159: ABC nitrate/sulfonate/bicarbonate family transporter, periplasmic ligand binding protein [K15553]
  Bxe_B0495: ABC nitrate/sulfonate/bicarbonate family transporter, periplasmic ligand binding protein [K15553]
  Bxe_B2406: ABC nitrate/sulfonate/bicarbonate family transporter, periplasmic ligand binding protein [K15553]
  Bxe_B2636: ABC sulfonate transporter, periplasmic ligand binding protein [K15553]
  Bxe_B3031: ABC aliphatic sulfonates transporter, periplasmic ligand binding protein [K15553]
  Bxe_C0105: ABC aliphatic sulfonates transporter, periplasmic ligand binding protein [K15553]
  Bxe_C0117: ABC nitrate/sulfonate/bicarbonate family transporter, periplasmic ligand binding protein [K15553]
  Bxe_C0134: ABC nitrate/sulfonate/bicarbonate family transporter, periplasmic ligand binding protein [K15553]
  Bxe_C0154: ABC nitrate/sulfonate/bicarbonate family transporter, periplasmic ligand binding protein [K15553]
  Bxe_C0159: ABC aliphatic sulfonates transporter, periplasmic ligand binding protein [K15553]
  Bxe_C0234: ABC sulfate ester family transporter, periplasmic ligand binding protein [K15553]
  Bxe_C0983: ABC nitrate/sulfonate/bicarbonate family transporter, periplasmic ligand binding protein [K15553]
  Bxe_C1388: ABC nitrate/sulfonate/bicarbonate family transporter, periplasmic ligand binding protein [K15553]
  Bxe_A2158: Putative ABC sulfate ester transporter, innermembrane subunit [K15554]
  Bxe_A2159: Putative ABC sulfate ester transporter, innermembrane subunit [K15554]
  Bxe_A2163: ABC nitrate/sulfonate/bicarbonate family transporter, inner membrane subunit [K15554]
  Bxe_A2172: ABC nitrate/sulfonate/bicarbonate transporter, inner membrane subunit [K15554]
  Bxe_A2355: ABC nitrate/sulfonate/bicarbonate family transporter, inner membrane subunit [K15554]
  Bxe_A2492: ABC aliphatic sulfonates transporter, innermembrane subunit [K15554]
  Bxe_B0493: ABC nitrate/sulfonate/bicarbonate family transporter, inner membrane subunit [K15554]
  Bxe_B2408: ABC nitrate/sulfonate/bicarbonate family transporter, inner membrane subunit [K15554]
  Bxe_B2638: ABC sulfonate transporter, inner membrane subunit [K15554]
  Bxe_C0115: ABC nitrate/sulfonate/bicarbonate family transporter, inner membrane subunit [K15554]
  Bxe_C0132: ABC nitrate/sulfonate/bicarbonate family transporter, inner membrane subunit [K15554]
  Bxe_C0133: ABC nitrate/sulfonate/bicarbonate family transporter, inner membrane subunit [K15554]
  Bxe_C0156: ABC nitrate/sulfonate/bicarbonate family transporter, inner membrane subunit [K15554]
  Bxe_C0236: ABC sulfate ester transporter, inner membrane subunit [K15554]
  Bxe_C0237: ABC sulfate ester transporter, inner membrane subunit [K15554]
  Bxe_C0981: ABC nitrate/sulfonate/bicarbonate family transporter, inner membrane subunit [K15554]
  Bxe_A2157: Putative ABC sulfate ester transporter, ATPase subunit [K15555; EC 7.6.2.14]
  Bxe_A2164: ABC nitrate/sulfonate/bicarbonate transporter, ATPase subunit [K15555; EC 7.6.2.14]
  Bxe_A2171: ABC nitrate/sulfonate/bicarbonate transporter, ATPase subunit [K15555; EC 7.6.2.14]
  Bxe_A2356: ABC nitrate/sulfonate/bicarbonate family transporter, ATPase subunit [K15555; EC 7.6.2.14]
  Bxe_A2491: ABC aliphatic sulfonates transporter, ATPase subunit [K15555; EC 7.6.2.14]
  Bxe_B0494: ABC nitrate/sulfonate/bicarbonate family transporter, ATPase subunit [K15555; EC 7.6.2.14]
  Bxe_B2407: ABC nitrate/sulfonate/bicarbonate family transporter, ATPase subunit [K15555; EC 7.6.2.14]
  Bxe_B2637: ABC sulfonate transporter, ATPase subunit [K15555; EC 7.6.2.14]
  Bxe_C0116: ABC nitrate/sulfonate/bicarbonate family transporter, ATPase subunit [K15555; EC 7.6.2.14]
  Bxe_C0131: ABC nitrate/sulfonate/bicarbonate family transporter, ATPase subunit [K15555; EC 7.6.2.14]
  Bxe_C0155: ABC nitrate/sulfonate/bicarbonate family transporter, ATPase subunit [K15555; EC 7.6.2.14]
  Bxe_C0238: ABC sulfate ester transporter, ATPase subunit [K15555; EC 7.6.2.14]
  Bxe_C0982: ABC nitrate/sulfonate/bicarbonate family transporter, ATPase subunit [K15555; EC 7.6.2.14]
  Bxe_B1190: tungstate/molybdate binding protein [K02020]
  Bxe_B1480: ABC molybdate transporter, periplasmic ligand binding protein [K02020]
  Bxe_B2848: ABC molybdate transporter, periplasmic ligand binding protein [K02020]
  Bxe_B1189: ABC molybdenum transporter, fused ATPase and inner membrane subunits [K02017; EC 7.3.2.5]
  Bxe_B1479: ABC molybdate transporter, inner membrane subunit [K02018]
  Bxe_B2849: ABC molybdate transporter, inner membrane subunit [K02018]
  Bxe_B1481: ABC molybdate transporter, ATPase subunit [K02017; EC 7.3.2.5]
  Bxe_B2850: ABC molybdate transporter, ATPase subunit [K02017; EC 7.3.2.5]
  Bxe_B1044: ABC transporter, periplasmic ligand binding protein [K02012]
  Bxe_B1835: ABC Fe+3 transporter, periplasmic ligand binding protein [K02012]
  Bxe_C1181: ABC Fe+3 siderophore transporter, periplasmic ligand binding protein [K02012]
  Bxe_B1043: ABC transporter, fused inner membrane subunits [K02011]
  Bxe_B1836: ABC Fe+3 transporter, inner membrane subunit [K02011]
  Bxe_B1042: ABC spermidine/putrescine transporter, ATPase subunit [K02010; EC 7.2.2.7]
  Bxe_B1837: ABC Fe+3 transporter, ATPase subunit [K02010; EC 7.2.2.7]
  Bxe_A1950: ABC polyamine transporter, periplasmic ligand binding protein [K11073]
  Bxe_B0940: ABC putrescine transporter, periplasmic ligand binding protein PotF [K11073]
  Bxe_A1953: ABC polyamine transporter, inner membrane subunit [K11074]
  Bxe_B0937: ABC putrescine transporter, inner membrane subunit PotI [K11074]
  Bxe_A1952: ABC polyamine transporter, inner membrane subunit [K11075]
  Bxe_B0938: ABC putrescine transporter, inner membrane subunit PotH [K11075]
  Bxe_A1951: ABC polyamine transporter, ATPase subunit [K11076; EC 7.6.2.16]
  Bxe_B0939: ABC putrescine transporter, ATPase subunit PotG [K11076; EC 7.6.2.16]
  Bxe_B1875: ABC transporter, periplasmic ligand binding protein [K11081]
  Bxe_B1872: ABC transporter, inner membrane subunit [K11082]
  Bxe_B1873: ABC transporter, inner membrane subunit [K11083]
  Bxe_B1874: ABC transporter, ATPase subunit [K11084]
  Bxe_A2688: ABC proline/glycine betaine family transporter, periplasmic ligand binding protein [K02002]
  Bxe_B0828: ABC glycine betaine transporter, periplasmic ligand binding protein [K02002]
  Bxe_B1572: ABC proline/glycine betaine transporter, periplasmic ligand binding protein [K02002]
  Bxe_B1576: ABC proline/glycine betaine transporter, periplasmic ligand binding protein [K02002]
  Bxe_B1613: ABC proline/glycine betaine transporter, periplasmic ligand binding protein [K02002]
  Bxe_B1615: ABC proline/glycine betaine transporter, inner membrane subunit [K02001]
  Bxe_B1616: ABC proline/glycine betaine transporter, ATPase subunit [K02000; EC 7.6.2.9]
  Bxe_B2994: ABC glycine betaine/choline/proline family transporter, periplasmic ligand binding protein [K05845]
  Bxe_B2993: ABC glycine betaine/L-proline transporter, inner membrane subunit [K05846]
  Bxe_B2995: ABC glycine betaine/choline/proline family transporter, inner membrane subunit [K05846]
  Bxe_B2992: ABC glycine betaine/L-proline transporter, ATPase subunit [K05847; EC 7.6.2.9]
  Bxe_A0724: mannitol ABC transporter ATP-binding protein / sorbitol ABC transporter ATP-binding protein [K10111; EC 7.5.2.-]
  Bxe_A3448: carbohydrate ABC transporter ATP-binding protein, CUT1 family [K10112; EC 7.5.2.-]
  Bxe_B0077: carbohydrate ABC transporter ATP-binding protein, CUT1 family [K10112; EC 7.5.2.-]
  Bxe_B0422: carbohydrate ABC transporter ATP-binding protein, CUT1 family [K10112; EC 7.5.2.-]
  Bxe_B2080: carbohydrate ABC transporter ATP-binding protein, CUT1 family [K10112; EC 7.5.2.-]
  Bxe_A0720: sorbitol-binding protein / mannitol-binding protein [K10227]
  Bxe_A0721: mannitol ABC transporter membrane protein / sorbitol ABC transporter membrane protein [K10228]
  Bxe_A0722: mannitol ABC transporter membrane protein / sorbitol ABC transporter membrane protein [K10229]
  Bxe_A0391: ABC transporter, periplasmic ligand binding protein, toluene tolerance Ttg2D-like protein [K07323]
  Bxe_B0016: putative ABC transporter, periplasmic ligand binding protein [K07323]
  Bxe_A0389: Putative signal peptide protein, toluene tolerance Ttg2C-like protein [K02067]
  Bxe_A4223: ABC transporter, periplasmic ligand binding protein [K02067]
  Bxe_A0388: Putatitive ABC transporter, inner membrane subunit, toluene tolerance Ttg2B-like protein [K02066]
  Bxe_A4225: Putative ABC transporter, inner membrane subunit [K02066]
  Bxe_A0392: Conserved hypothetical protein [K07122]
  Bxe_A0387: ABC transporter, ATPase subunit, toluene tolerance Ttg2A-like protein [K02065]
  Bxe_A4224: ABC transporter, ATPase subunit [K02065]
  Bxe_A1490: nucleoside-binding protein [K07335]
  Bxe_A1941: nucleoside-binding protein [K07335]
  Bxe_B1368: nucleoside-binding protein [K07335]
  Bxe_A1939: nucleoside ABC transporter membrane protein [K23535]
  Bxe_B1369: nucleoside ABC transporter membrane protein [K23535]
  Bxe_A1940: nucleoside ABC transporter membrane protein [K23536]
  Bxe_B1370: nucleoside ABC transporter membrane protein [K23536]
  Bxe_A1938: nucleoside ABC transporter ATP-binding protein [K23537]
  Bxe_B1372: nucleoside ABC transporter ATP-binding protein [K23537]
  Bxe_A2191: carbohydrate ABC transporter substrate-binding protein, CUT1 family [K17315]
  Bxe_A3451: carbohydrate ABC transporter substrate-binding protein, CUT1 family [K17315]
  Bxe_B2083: carbohydrate ABC transporter substrate-binding protein, CUT1 family [K17315]
  Bxe_A3450: carbohydrate ABC transporter membrane protein 1, CUT1 family [K17316]
  Bxe_B2082: carbohydrate ABC transporter membrane protein 1, CUT1 family [K17316]
  Bxe_A3449: carbohydrate ABC transporter membrane protein 2, CUT1 family [K17317]
  Bxe_B2081: carbohydrate ABC transporter membrane protein 2, CUT1 family [K17317]
  Bxe_A1997: monosaccharide ABC transporter substrate-binding protein, CUT2 family [K10439]
  Bxe_A3673: monosaccharide ABC transporter substrate-binding protein, CUT2 family [K10439]
  Bxe_B0558: monosaccharide ABC transporter substrate-binding protein, CUT2 family [K10439]
  Bxe_B0573: monosaccharide ABC transporter substrate-binding protein, CUT2 family [K10439]

Name of this pathway: ABC transporters - Paraburkholderia xenovorans LB400
KEGG pathway bxe02010
Class: Environmental Information Processing > Membrane transport
